Glycerolipid metabolism - Streptomyces liangshanensis
KEGG pathway slia00561
Organism: Streptomyces liangshanensis (Prokaryotes > Bacteria > Actinomycetota > Streptomyces)
Projected from a reference pathway through KEGG orthologs, so not all of it need apply to this organism.
Class: Metabolism > Lipid metabolism

Acylglycerol degradation (module M00098, partly present):
Step 1: Triacylglycerol => 1,2-Diacyl-sn-glycerol. Triacylglycerol + H2O <=> 1,2-Diacyl-sn-glycerol + Fatty acid (R02250, EC 3.1.1.3). Catalysed by triacylglycerol lipase: HA039_03430.
Step 2: 1,2-Diacyl-sn-glycerol => 1-Acylglycerol. 1,2-Diacyl-sn-glycerol + H2O <=> 1-Acylglycerol + Fatty acid (R02687, EC 3.1.1.3). Catalysed by triacylglycerol lipase: HA039_03430.
Step 3: 1-Acylglycerol => Glycerol. Reaction R01351. No gene is listed for this step.

Further reactions:
- 1-Acyl-sn-glycerol 3-phosphate => Phosphatidate. Phosphatidate + CoA <=> 1-Acyl-sn-glycerol 3-phosphate + Acyl-CoA (R02241, EC 2.3.1.51). Catalysed by 1-acyl-sn-glycerol-3-phosphate acyltransferase: HA039_25465, HA039_27170, HA039_28415, HA039_30055.
- 1,2-Diacyl-sn-glycerol => Triacylglycerol. Triacylglycerol + CoA <=> 1,2-Diacyl-sn-glycerol + Acyl-CoA (R02251, EC 2.3.1.20). Catalysed by wax synthase / diacylglycerol O-acyltransferase: HA039_03065.
- sn-Glycerol 3-phosphate => Glycerol. sn-Glycerol 3-phosphate + H2O <=> Glycerol + Orthophosphate (R00841, EC 3.1.3.21). Catalysed by glycerol-1-phosphatase: HA039_27020.
- Glycerol => sn-Glycerol 3-phosphate. ATP + Glycerol <=> ADP + sn-Glycerol 3-phosphate (R00847, EC 2.7.1.30). Catalysed by glycerol kinase: glpK (HA039_27845).
- 1,2-Diacyl-sn-glycerol => Phosphatidate. ATP + 1,2-Diacyl-sn-glycerol <=> ADP + Phosphatidate (R02240, EC 2.7.1.107). Catalysed by diacylglycerol kinase (ATP): HA039_28000.
- Digalactosyl-diacylglycerol => 1,2-Diacyl-3-beta-D-galactosyl-sn-glycerol. Digalactosyl-diacylglycerol + H2O <=> 1,2-Diacyl-3-beta-D-galactosyl-sn-glycerol + D-Galactose (R04470, EC 3.2.1.22). Catalysed by alpha-galactosidase: HA039_15810, HA039_00585, HA039_04720.
- Glycerone => Glycerone phosphate. Phosphoenolpyruvate + Glycerone <=> Pyruvate + Glycerone phosphate (R01012, EC 2.7.1.121). Catalysed by phosphoenolpyruvate---glycerone phosphotransferase subunit DhaK: dhaK (HA039_32115), dhaK (HA039_02905), HA039_05345; phosphoenolpyruvate---glycerone phosphotransferase subunit DhaL: dhaL (HA039_32110), dhaL (HA039_02900), dhaL (HA039_05340); phosphoenolpyruvate---glycerone phosphotransferase subunit DhaM: HA039_32105.
- D-Glyceraldehyde <=> D-Glycerate. D-Glyceraldehyde + NAD+ + H2O <=> D-Glycerate + NADH + H+ (R01752, EC 1.2.1.3). Catalysed by aldehyde dehydrogenase (NAD+): HA039_12305, HA039_14820, HA039_27515.
- D-Glycerate => 2-Phospho-D-glycerate. D-Glycerate + ATP <=> 2-Phospho-D-glycerate + ADP (R08572, EC 2.7.1.165). Catalysed by glycerate 2-kinase: HA039_05500.
